Multi-process regulation > phosphatidylinositol and inositol phosphate system > degradation > inositol-phosphate monophosphatase (IMPL)
Setaria viridis, MapMan bin assignment (PLAZA 5.0)

Identifier: 27.5.2.2
Parent bin: Multi-process regulation > phosphatidylinositol and inositol phosphate system > degradation

Genes assigned to this bin (1):
- Sevir.1G071800
